Lysine biosynthesis II

Organism: Humulus lupulus var. lupulus
Source: Plant Reactome R-HLP-1119283; GO: obsolete L-lysine biosynthetic process via diaminopimelate and L-2-acetamido-6-oxoheptanedioate (GO:0033360)

Inferred computationally, by protein orthology, from the curated rice pathway; names of forms and residue numbers follow that pathway's proteins.

Parent pathway: Amino acid biosynthesis

Steps in order:

1. aspartate kinase
Inputs: L-Asp + ATP
Outputs: L-aspartyl-4-phosphate + ADP
Compartment: cytosol
Enzyme or catalyst: Homologues of aspartokinase (LOC_OS03G63330.1), aspartate kinase activity (EC 2.7.2.4)
Where:
  L-Asp = L-aspartate(1-)
  L-aspartyl-4-phosphate = 4-phospho-L-aspartic acid
  Homologues of aspartokinase (LOC_OS03G63330.1) = any of HUMLU_pri_004136F.g30.t2, HUMLU_pri_001737F.g33.t1, HUMLU_pri_005193F.g1.t2
Next: step 2
Leads on, in another pathway, to: aspartate-semialdehyde dehydrogenase plastidic (in Lysine biosynthesis VI)

2. aspartate-semialdehyde dehydrogenase
Inputs: L-aspartyl-4-phosphate + NADPH + H+
Outputs: L-aspartate-semialdehyde + NADP+ + Pi
Compartment: cytosol
Enzyme or catalyst: aspartate-semialdehyde dehydrogenase, aspartate-semialdehyde dehydrogenase (NADP+) activity (EC 1.2.1.11)
Where:
  L-aspartate-semialdehyde = L-aspartic 4-semialdehyde
  aspartate-semialdehyde dehydrogenase = any of Homologues of semialdehyde dehydrogenase (LOC_OS03G42110.1), Homologues of semialdehyde dehydrogenase (LOC_OS03G55280.1)
  Homologues of semialdehyde dehydrogenase (LOC_OS03G42110.1) = any of HUMLU_pri_002384F.g21.t1, HUMLU_pri_002351F.g8.t2
  Homologues of semialdehyde dehydrogenase (LOC_OS03G55280.1) = any of HUMLU_pri_005973F.g19.t1, HUMLU_pri_005973F.g3.t1, HUMLU_pri_001262F.g10.t1, HUMLU_pri_005973F.g8.t1, HUMLU_pri_001262F.g1.t1, HUMLU_pri_001262F.g30.t1
Next: step 3
Leads on, in another pathway, to: homoserine dehydrogenase (in Homoserine biosynthesis)

3. dihydrodipicolinate synthase
Inputs: L-aspartate-semialdehyde + PYR
Outputs: L-2,3-dihydrodipicolinate + 2 H2O
Compartment: cytosol
Enzyme or catalyst: Homologues of dihydrodipicolinate synthase (LOC_OS04G48540.1), 4-hydroxy-tetrahydrodipicolinate synthase activity (EC 4.3.3.7)
Where:
  PYR = pyruvate
  L-2,3-dihydrodipicolinate = (S)-2,3-dihydrodipicolinic acid
  Homologues of dihydrodipicolinate synthase (LOC_OS04G48540.1) = any of HUMLU_pri_010623F.g1.t1, HUMLU_pri_003296F.g14.t1
Next: step 4
Leads on, in another pathway, to: dihydrodipicolinate reductase plastidic (in Lysine biosynthesis VI)

4. dihydrodipicolinate reductase
Inputs: L-2,3-dihydrodipicolinate + NAD(P)H + H+
Outputs: tetrahydrodipicolinate + NAD(P)+
Compartment: cytosol
Enzyme or catalyst: dihydrodipicolinate reductase, 4-hydroxy-tetrahydrodipicolinate reductase activity (EC 1.17.1.8)
Where:
  NAD(P)H = any of NADH, NADPH
  tetrahydrodipicolinate = (S)-2,3,4,5-tetrahydrodipicolinate(2-)
  NAD(P)+ = any of NAD+, NADP+
  dihydrodipicolinate reductase = any of HUMLU_pri_004066F.g5.t4, Homologues of semialdehyde dehydrogenase (LOC_OS03G42110.1), Homologues of dihydrodipicolinate reductase (LOC_OS02G24020.1), HUMLU_pri_001501F.g18.t2, Homologues of glyceraldehyde-3-phosphate dehydrogenase (LOC_OS04G40950.1), Homologues of glyceraldehyde-3-phosphate dehydrogenase (LOC_OS08G03290.1)
  Homologues of dihydrodipicolinate reductase (LOC_OS02G24020.1) = any of HUMLU_pri_001301F.g31.t1, HUMLU_pri_001835F.g30.t1
  Homologues of glyceraldehyde-3-phosphate dehydrogenase (LOC_OS04G40950.1) = any of HUMLU_pri_005984F.g7.t1, HUMLU_pri_000737F.g26.t1, HUMLU_pri_001891F.g15.t1, HUMLU_pri_000623F.g54.t1, HUMLU_pri_004935F.g2.t2, HUMLU_pri_004935F.g5.t1, HUMLU_pri_004166F.g6.t1, HUMLU_pri_004928F.g1.t1
  Homologues of glyceraldehyde-3-phosphate dehydrogenase (LOC_OS08G03290.1) = any of HUMLU_pri_005984F.g7.t1, HUMLU_pri_000737F.g26.t1, HUMLU_pri_001891F.g15.t1, HUMLU_pri_000623F.g54.t1, HUMLU_pri_004935F.g2.t2, HUMLU_pri_004935F.g5.t1, HUMLU_pri_004166F.g6.t1, HUMLU_pri_004928F.g1.t1
Leads on, in another pathway, to: diaminopimelate aminotransferase plastidic (in Lysine biosynthesis VI)

5. diaminopimelate epimerase
Inputs: L,L-diaminopimelate
Outputs: meso-diaminopimelate
Compartment: cytosol
Enzyme or catalyst: Homologues of diaminopimelate epimerase (LOC_OS12G37960.1), diaminopimelate epimerase activity (EC 5.1.1.7)
Where:
  L,L-diaminopimelate = LL-2,6-diaminopimelic acid
  meso-diaminopimelate = meso-2,6-diaminopimelic acid
  Homologues of diaminopimelate epimerase (LOC_OS12G37960.1) = any of HUMLU_pri_000645F.g54.t1, HUMLU_pri_006648F.g8.t1
Next: step 6
Leads on, in another pathway, to: diaminopimelate decarboxylase plastidic (in Lysine biosynthesis VI)

6. diaminopimelate decarboxylase
Inputs: meso-diaminopimelate
Outputs: CO2 + L-Lys
Compartment: cytosol
Enzyme or catalyst: Homologues of pyridoxal-dependent decarboxylase protein (LOC_OS02G24354.1), diaminopimelate decarboxylase activity (EC 4.1.1.20)
Where:
  L-Lys = L-lysinium(1+)
  Homologues of pyridoxal-dependent decarboxylase protein (LOC_OS02G24354.1) = any of HUMLU_pri_002249F.g10.t1, HUMLU_pri_003323F.g5.t1, HUMLU_pri_004298F.g2.t1, HUMLU_pri_001485F.g16.t1

Participating genes (31): HUMLU_pri_000623F.g54.t1, HUMLU_pri_000645F.g54.t1, HUMLU_pri_000737F.g26.t1, HUMLU_pri_001262F.g1.t1, HUMLU_pri_001262F.g10.t1, HUMLU_pri_001262F.g30.t1, HUMLU_pri_001301F.g31.t1, HUMLU_pri_001485F.g16.t1, HUMLU_pri_001501F.g18.t2, HUMLU_pri_001737F.g33.t1, HUMLU_pri_001835F.g30.t1, HUMLU_pri_001891F.g15.t1, HUMLU_pri_002249F.g10.t1, HUMLU_pri_002351F.g8.t2, HUMLU_pri_002384F.g21.t1, HUMLU_pri_003296F.g14.t1, HUMLU_pri_003323F.g5.t1, HUMLU_pri_004066F.g5.t4, HUMLU_pri_004136F.g30.t2, HUMLU_pri_004166F.g6.t1, HUMLU_pri_004298F.g2.t1, HUMLU_pri_004928F.g1.t1, HUMLU_pri_004935F.g2.t2, HUMLU_pri_004935F.g5.t1, HUMLU_pri_005193F.g1.t2, HUMLU_pri_005973F.g19.t1, HUMLU_pri_005973F.g3.t1, HUMLU_pri_005973F.g8.t1, HUMLU_pri_005984F.g7.t1, HUMLU_pri_006648F.g8.t1, HUMLU_pri_010623F.g1.t1